Organism: Vagococcus fluvialis bH819. Proteins placed by automatic annotation (unreviewed entries).

Sub-pathway: D-glyceraldehyde 3-phosphate and glycerone phosphate from D-tagatose 6-phosphate
Step 1 of 2: tagatose-6-phosphate kinase (EC 2.7.1.144). Genes: FM121_02595 (A0A1X6WMQ5), FM121_05910 (A0A1X6WPM8)
  D-tagatofuranose 6-phosphate + ATP = D-tagatofuranose 1,6-bisphosphate + ADP + H(+) [RHEA:12420]
Step 2 of 2: tagatose-bisphosphate aldolase (EC 4.1.2.40). Genes: lacD (FM121_02600, A0A1X6WL26)
  D-tagatofuranose 1,6-bisphosphate = D-glyceraldehyde 3-phosphate + dihydroxyacetone phosphate [RHEA:22948]

Pathway: D-tagatose 6-phosphate degradation (carbohydrate metabolism) in Vagococcus fluvialis bH819.
